Histidine metabolism in Kurthia massiliensis JC30
Subsystem of AGORA2 Kurthia massiliensis JC30, a genome-scale metabolic model of Kurthia massiliensis JC30, version 2.01. It holds 15 reactions and 15 genes.
Reactions are grouped by the subsystem they have in other AGORA2 strains.

1. ATP phosphoribosyltransferase (ATPPRT), EC 2.4.2.17
   ATP + 5-Phospho-alpha-D-ribose 1-diphosphate → Diphosphate + 1-(5-Phosphoribosyl)-ATP  (cytoplasm)
   Genes: g.23348.CDS.2681 or (g.23348.CDS.2807 and unknown gene)

2. phosphoribosyl-ATP pyrophosphatase (PRATPP), EC 3.6.1.31
   H2O + 1-(5-Phosphoribosyl)-ATP → H+ + Diphosphate + 1-(5-Phosphoribosyl)-AMP  (cytoplasm)
   Genes: g.23348.CDS.2440 and g.23348.CDS.2440

3. phosphoribosyl-AMP cyclohydrolase (PRAMPC), EC 3.5.4.19
   H2O + 1-(5-Phosphoribosyl)-AMP → 1-(5-Phosphoribosyl)-5-[(5-phosphoribosylamino)methylideneamino]imidazole-4-carboxamide  (cytoplasm)
   Genes: g.23348.CDS.2440 and g.23348.CDS.2440

4. 1-(5-phosphoribosyl)-5-[(5-phosphoribosylamino)methylideneamino)imidazole-4-carboxamide isomerase (PRMICI), EC 5.3.1.16
   1-(5-Phosphoribosyl)-5-[(5-phosphoribosylamino)methylideneamino]imidazole-4-carboxamide ⇌ 5-[(5-phospho-1-deoxyribulos-1-ylamino)methylideneamino]-1-(5-phosphoribosyl)imidazole-4-carboxamide  (cytoplasm)
   Genes: g.23348.CDS.2407

5. Imidazole-glycerol-3-phosphate synthase (IG3PS), EC 2.4.2.-
   L-glutamine + 5-[(5-phospho-1-deoxyribulos-1-ylamino)methylideneamino]-1-(5-phosphoribosyl)imidazole-4-carboxamide → 5-Amino-1-(5-Phospho-D-ribosyl)imidazole-4-carboxamide + D-erythro-1-(Imidazol-4-yl)glycerol 3-phosphate + L-glutamate + H+  (cytoplasm)
   Genes: g.23348.CDS.2731 and g.23348.CDS.2265

6. imidazoleglycerol-phosphate dehydratase (IGPDH), EC 4.2.1.19
   D-erythro-1-(Imidazol-4-yl)glycerol 3-phosphate → H2O + 3-(Imidazol-4-yl)-2-oxopropyl phosphate  (cytoplasm)
   Genes: g.23348.CDS.1975

7. Histidinol-phosphate aminotransferase (EC 2.6.1.9) (HSTPTr)
   2-Oxoglutarate + L-Histidinol phosphate ⇌ L-glutamate + 3-(Imidazol-4-yl)-2-oxopropyl phosphate  (cytoplasm)
   Genes: g.23348.CDS.296 and g.23348.CDS.296

8. histidinol-phosphatase (HISTP), EC 3.1.3.15
   H2O + L-Histidinol phosphate → L-Histidinol + phosphate  (cytoplasm)
   Genes: g.23348.CDS.1132

9. histidinol dehydrogenase (HISTD), EC 1.1.1.23
   H2O + L-Histidinol + 2 NAD+ → 3 H+ + L-histidine + 2 NADH  (cytoplasm)
   Genes: g.23348.CDS.2116

10. L-histidinol:NAD+ oxidoreductase (HISTDOX)
   L-Histidinol + NAD+ ⇌ H+ + L-Histidinal + NADH  (cytoplasm)
   Genes: g.23348.CDS.2116 or g.23348.CDS.2116

11. L-histidinal:NAD+ oxidoreductase (HISTLOX)
   H2O + L-Histidinal + NAD+ → 2 H+ + L-histidine + NADH  (cytoplasm)
   Genes: g.23348.CDS.2116 or g.23348.CDS.2116

12. Imidazole Acetaldeyde Dehydrogenase (IMACTD), EC 1.2.1.3
   H2O + imidazole-4-acetaldehyde + NAD+ → 2 H+ + imidazol-4-ylacetate + NADH  (cytoplasm)
   Genes: g.23348.CDS.376 or g.23348.CDS.2708

13. iad[c] amidohydrolase (INHINDH), EC 3.5.1.4
   H2O + Indole-3-acetamide → indole-3-acetate + Ammonium  (cytoplasm)
   Genes: g.23348.CDS.258

14. Imidazolonepropionase (IZPN), EC 3.5.2.7
   4-Imidazolone-5-propanoate + H2O → N-Formimidoyl-L-glutamate + H+  (cytoplasm)
   Genes: g.23348.CDS.2140

15. formimidoylglutamase (FGLU), EC 3.5.3.8
   N-Formimidoyl-L-glutamate + H2O + H+ → Formamide + L-glutamate  (cytoplasm)
   Genes: g.23348.CDS.3117

Genes: g.23348.CDS.2681, g.23348.CDS.2807, g.23348.CDS.3117, g.23348.CDS.2116, g.23348.CDS.1132, g.23348.CDS.296, g.23348.CDS.2731, g.23348.CDS.2265, g.23348.CDS.1975, g.23348.CDS.376, g.23348.CDS.2708, g.23348.CDS.258, g.23348.CDS.2140, g.23348.CDS.2440, g.23348.CDS.2407